Organism: Legionella adelaidensis. Proteins placed by automatic annotation (unreviewed entries).

Member: lipid IVA 3-deoxy-D-manno-octulosonic acid transferase (EC 2.4.99.12). Genes: Lade_0052 (A0A0W0R2U6)
  lipid IVA (E. coli) + CMP-3-deoxy-beta-D-manno-octulosonate = alpha-Kdo-(2->6)-lipid IVA (E. coli) + CMP + H(+) [RHEA:28066]

Pathway: LPS core biosynthesis (bacterial outer membrane biogenesis) in Legionella adelaidensis.
